RNA processing > organelle machinery > RNA modification > C-to-U RNA editing > PPR-type RNA editing factor activities > RNA editing factor (MEF21)
Triticum aestivum, MapMan bin assignment (PLAZA 5.0)

Identifier: 16.11.3.3.4.16
Parent bin: RNA processing > organelle machinery > RNA modification > C-to-U RNA editing > PPR-type RNA editing factor activities

Genes assigned to this bin (2):
- LOC123093276 (pentatricopeptide repeat-containing protein At2g20540-like)
- LOC123150204 (pentatricopeptide repeat-containing protein At2g20540)
